EMBL GEMs Sphingomonas koreensis ABOJV, a genome-scale metabolic model of Sphingomonas koreensis ABOJV: subsystems with one or two reactions
The model file names no subsystems; reactions are grouped by the subsystem or pathway that their identifiers have in BiGG, VMH, KEGG or MetaCyc, so a group may be only a fragment of its pathway.

Ubiquinone and other terpenoid-quinone biosynthesis
1. 2 succinyl 6 hydroxy 2 4 cyclohexadiene 1 carboxylate synthase, EC 2.2.1.9, 2.5.1.64, 4.1.1.71
   2-Oxoglutarate + H+ + Isochorismate → 2-Succinyl-6-hydroxy-2,4-cyclohexadiene-1-carboxylate + CO2 + Pyruvate  (cytosol)

Benzoate degradation
1. 3-oxoadipyl-CoA thiolase, EC 2.3.1.174
   CoA + 3-Oxoadipyl-CoA → Acetyl-CoA + Succinyl-CoA  (cytosol)
   Genes: BRX40_RS09885 [WP_075151462_1]

Urea cycle and metabolism of amino groups
1. 4-Aminobutyraldehyde:NAD+ oxidoreductase, EC 1.2.1.3
   4-Aminobutanal + H2O + NADP+ → 4-Aminobutanoate + 2 H+ + NADPH  (cytosol)
   Genes: BRX40_RS22985 [WP_015449264_1]

Vitamins & Cofactor Biosynthesis
1. [acyl-carrier-protein] phosphodiesterase, EC 3.1.4.14
   Acyl carrier protein + H2O → Apoprotein + H+ + Pantetheine 4'-phosphate  (cytosol)
   Genes: BRX40_RS17465 [WP_075152469_1]

Propanoate metabolism
1. Acetyl-CoA synthase (propionate), EC 6.2.1.17
   ATP + CoA + Propionate (n-C3:0) → AMP + Propanoyl-CoA + Diphosphate  (cytosol)
   Genes: WP_083629199.1
2. (S)-Methylmalonate semialdehyde:NAD+ oxidoreductase (CoA-propanoylating), EC 1.2.1.27
   CoA + NAD+ + (S)-Methylmalonate semialdehyde → CO2 + NADH + Propanoyl-CoA  (cytosol)

Pyruvate Met
1. Acylphosphatase (2), EC 3.6.1.7
   Acetyl phosphate + H2O → Acetate + H+ + Phosphate  (cytosol)
   Genes: BRX40_RS14150 [WP_066575122_1]

Nucleotides
1. Adenylate kinase (d form)
   DAMP + DATP ⇌ 2 DADP  (cytosol)
   Genes: BRX40_RS17895 [WP_066574385_1]
2. Sulfate adenylyltransferase, EC 2.7.7.4
   ATP + H+ + Sulfate → Adenosine 5'-phosphosulfate + Diphosphate  (cytosol)
   Genes: WP_066581517.1 and cysN [WP_075152307_1]

Coenzymes and prosthetic groups
1. 4 amino 5 hydroxymethyl 2 methylpyrimidine synthetase
   5-amino-1-(5-phospho-D-ribosyl)imidazole + H2O → 4-Amino-5-hydroxymethyl-2-methylpyrimidine + Glycolaldehyde + 0.5 O2 + Phosphate  (cytosol)
   Genes: thiC [WP_075150809_1]

Purine metabolism (De novo)
1. Phosphoribosylaminoimidazole carboxylase  ATP dependent
   5-amino-1-(5-phospho-D-ribosyl)imidazole + ATP + CO2 + H2O → 5-amino-1-(5-phospho-D-ribosyl)imidazole-4-carboxylate + ADP + 2 H+ + Phosphate  (cytosol)
   Genes: purE [WP_066580209_1] and BRX40_RS07975 [WP_066580210_1]

IMP Biosynthesis
1. Phosphoribosylaminoimidazole carboxylase, EC 4.1.1.21
   5-amino-1-(5-phospho-D-ribosyl)imidazole + CO2 ⇌ 5-amino-1-(5-phospho-D-ribosyl)imidazole-4-carboxylate + H+  (cytosol)
   Genes: purE [WP_066580209_1] and BRX40_RS07975 [WP_066580210_1]

Glycerolipid metabolism
1. Alcohol dehydrogenase  glycerol  NADP, EC 1.1.1.72
   D-Glyceraldehyde + H+ + NADPH → Glycerol + NADP+  (cytosol)
   Genes: BRX40_RS19790 [WP_075152744_1] or BRX40_RS10405 [WP_075153157_1]
2. D-Glyceraldehyde dehydrogenase, EC 1.2.1.3
   D-Glyceraldehyde + H2O + NAD+ → (R)-Glycerate + 2 H+ + NADH  (cytosol)
   Genes: BRX40_RS22985 [WP_015449264_1]

Redox Metabolism
1. Peroxidase (multiple substrates), EC 1.11.1.7
   Hydrogen peroxide + Methanol → Formaldehyde + 2 H2O  (cytosol)
   Genes: katG [WP_075152596_1]
2. Aldehyde dehydrogenase  formaldehyde  NAD, EC 1.2.1.46
   Formaldehyde + H2O + NAD+ → Formate + 2 H+ + NADH  (cytosol)
   Genes: BRX40_RS03350 [WP_075150664_1] or BRX40_RS10595 [WP_075151548_1]

Sulfur metabolism
1. Aminoacetaldehyde oxidation
   Aminoacetaldehyde + H2O + NAD+ → Glycine + 2 H+ + NADH  (cytosol)
   Genes: BRX40_RS22985 [WP_015449264_1]
2. Sulfite reductase (NADPH2), EC 1.8.1.2
   5 H+ + 3 NADPH + Sulfite → 3 H2O + Hydrogen sulfide + 3 NADP+  (cytosol)
   Genes: BRX40_RS07620 [WP_075151193_1] and BRX40_RS24420 [WP_075151414_1]

beta-Alanine metabolism
1. B alanine pyruvate aminotransferase, EC 2.6.1.18
   Beta-Alanine + Pyruvate ⇌ L-Alanine + Malonate semialdehyde  (cytosol)

Glycine, serine and threonine metabolism
1. Betaine-aldehyde dehydrogenase, EC 1.2.1.8
   Betaine aldehyde + H2O + NAD+ → Glycine betaine + 2 H+ + NADH  (cytosol)
   Genes: BRX40_RS00095 [WP_075150241_1]

Other Amino Acid Metabolism
1. Choline dehydrogenase, EC 1.1.1.1
   Choline + NAD+ → Betaine aldehyde + H+ + NADH  (cytosol)
   Genes: BRX40_RS00090 [WP_075150240_1] or BRX40_RS03960 [WP_075150736_1]

Alternate Carbon and Nitrogen source, Amines and Polyamines Metabolism
1. CHOLINE-SULFATASE-RXN, EC 3.1.6.6
   H2O + Choline sulfate → Choline + H+ + Sulfate  (cytosol)
   Genes: WP_083629872.1

Pyrimidine metabolism
1. DCTP deaminase, EC 3.5.4.13
   CTP + H+ + H2O → Ammonium + UTP  (cytosol)
   Genes: dcd [WP_066580364_1]
2. Uridine kinase (ITP:Uridine), EC 2.7.1.48
   ITP + Uridine → H+ + IDP + UMP  (cytosol)

Purine metabolism
1. Deoxyguanosine kinase, EC 2.7.1.113, 2.7.1.145, 2.7.1.74
   ATP + Deoxyguanosine → ADP + DGMP + H+  (cytosol)

Folate biosynthesis
1. Dihydroneopterin aldolase
   Dihydroneopterin → Glycolaldehyde + 2 Amino 4 hydroxy 6 hydroxymethyl 7 8 dihydropteridine  (cytosol)
2. Dihydropteroate synthase
   4-Aminobenzoate + 2 Amino 4 hydroxy 6 hydroxymethyl 7 8 dihydropteridine → Dihydropteroate + H2O  (cytosol)
   Genes: WP_083629288.1

Riboflavin metabolism
1. GTP cyclohydrolase II
   GTP + 3 H2O → Formate + 2 H+ + Diphosphate + 2 5 Diamino 6 hydroxy 4 5 phosphoribosylamino pyrimidine  (cytosol)
   Genes: ribA [WP_075150713_1]
2. Diaminohydroxyphosphoribosylaminopyrimidine deaminase
   H+ + H2O + 2 5 Diamino 6 hydroxy 4 5 phosphoribosylamino pyrimidine → 5-Amino-6-(5'-phosphoribosylamino)uracil + Ammonium  (cytosol)
   Genes: ribD [WP_075153040_1]

Tetrahydrobiopterin
1. 6,7-dihydropteridine reductase, EC 1.5.1.34
   H+ + NADH + 6,7-Dihydrobiopterin → NAD+ + Tetrahydrobiopterin  (cytosol)

Methane metabolism
1. Formate dehydrogenase, EC 1.2.1.2
   Formate + NAD+ → CO2 + NADH  (cytosol)
   Genes: fdhD [WP_075152434_1] and WP_075153316.1

Respiratory chain
1. FRDO, EC 1.18.1.2
   NADP+ + Reduced ferredoxin ⇌ H+ + NADPH + Oxidized ferredoxin  (cytosol)
   Genes: BRX40_RS15015 [WP_066575536_1] and BRX40_RS15020 [WP_075152153_1]

Glucan Metabolism
1. Glucan hydrolysis by beta-1,4- and beta-1,3 glucosidase
   3 H2O + Beta-1,3/1,4-glucan (Barley, n=4, Glc beta1->3,4 Glc) → 4 D-Glucose  (cytosol)
   Genes: BRX40_RS17135 [WP_075152423_1] or BRX40_RS17340 [WP_075152452_1] or WP_083629901.1
2. Glucan hydrolysis by beta-1,4- and beta-1,3 glucosidase
   5 H2O + Beta-1,3/1,4-glucan (Barley, n=6, Glc beta1->3,4 Glc) → 6 D-Glucose  (cytosol)
   Genes: BRX40_RS17135 [WP_075152423_1] or BRX40_RS17340 [WP_075152452_1] or WP_083629901.1

Glyoxylate and dicarboxylate metabolism
1. Glycolate oxidase, EC 1.1.3.15
   Glycolate + O2 → Glyoxylate + Hydrogen peroxide  (cytosol)
   Genes: glcF [WP_075150437_1] and glcE [WP_075150438_1] and BRX40_RS01535 [WP_075150439_1]
2. Glyoxylate oxidase
   Glyoxylate + H2O + NAD+ → 2 H+ + NADH + Oxalate  (cytosol)
   Genes: BRX40_RS22985 [WP_015449264_1]

Glyoxylate Metabolism
1. Glycerate kinase, EC 2.7.1.31
   ATP + (R)-Glycerate → 3-Phospho-D-glycerate + ADP + H+  (cytosol)
   Genes: BRX40_RS01330 [WP_075150406_1]

Glutathione metabolism
1. Glutathione peridoxase, EC 1.11.1.9
   2 Reduced glutathione + Hydrogen peroxide → Oxidized glutathione + 2 H2O  (cytosol)
   Genes: BRX40_RS00625 [WP_075150316_1] or BRX40_RS15090 [WP_075152161_1]

Laminarine Metabolism
1. Laminaribiase
   H2O + Laminaribiose → 2 D-Glucose  (cytosol)
   Genes: BRX40_RS17135 [WP_075152423_1] or BRX40_RS17340 [WP_075152452_1]
2. Laminarinase (extracellular)
   14 H2O + Laminarin (n=30 repeat units, beta -1,3 glc) → 15 Laminaribiose  (extracellular space)
   Genes: WP_083629901.1

Photosynthesis
1. Mehler reaction, EC 1.6.3.2
   H+ + NADPH + 0.5 O2 → H2O + NADP+  (cytosol)
   Genes: BRX40_RS00010 [WP_075150228_1]

Inositol phosphate metabolism
1. Myo Inositol 1 phosphate synthase, EC 5.5.1.4
   D-Glucose 6-phosphate → 1D-myo-Inositol 1-phosphate  (cytosol)
   Genes: BRX40_RS00990 [WP_066571625_1]

1 2 Propanediol Catabolism
1. Methylmalonate-semialdehyde dehydrogenase (propanol), EC 1.2.1.87
   CoA + NAD+ + Propanal ⇌ H+ + NADH + Propanoyl-CoA  (cytosol)
   Genes: BRX40_RS18260 [WP_075152563_1]

Inositol Metabolism
1. Methylmalonate-semialdehyde dehydrogenase (malonic semialdehyde), EC 1.2.1.27
   CoA + Malonate semialdehyde + NAD+ → Acetyl-CoA + CO2 + NADH  (cytosol)
   Genes: BRX40_RS18260 [WP_075152563_1]

Other
1. Ammomnium proton dissociation
   H+ + Ammonia ⇌ Ammonium  (cytosol)
   Genes: none (spontaneous)

Biomass and maintenance functions
1. Nucleoside-triphosphatase (ATP), EC 3.6.4.9
   ATP + H2O → ADP + H+ + Phosphate  (cytosol)
   Genes: dnaK [WP_066574854_1] or BRX40_RS03565 [WP_066578070_1]
2. ATP maintenance requirement, EC 3.6.1.15, 3.6.1.3, 3.6.1.5
   ATP + H2O → ADP + H+ + Phosphate  (cytosol)
   Genes: none (spontaneous)

Gluconeogenesis
1. Pyruvate dehydrogenase (lipoamide), EC 1.2.4.1
   H+ + Pyruvate + Lipoamide → CO2 + S-Acetyldihydrolipoamide  (cytosol)
   Genes: lpdA [WP_075152542_1]
2. Pyruvate dehydrogenase (dihydrolipoamide) reversible, EC 2.3.1.12
   CoA + S-Acetyldihydrolipoamide ⇌ Acetyl-CoA + Dihydrolipoamide  (cytosol)

Homogentisate Pathway
1. L-Phenylalanine,tetrahydrobiopterin:oxygen oxidoreductase (4-hydroxylating) Phenylalanine, tyrosine and tryptophan biosynthesis EC:1.14.16.1
   O2 + L-Phenylalanine + Tetrahydrobiopterin → H2O + L-Tyrosine + 6,7-Dihydrobiopterin  (cytosol)
   Genes: phhA [WP_075151321_1]

Respiration
1. Polyphosphate kinase
   ATP + Diphosphate → ADP + Inorganic triphosphate  (cytosol)
   Genes: BRX40_RS14145 [WP_075152052_1] or BRX40_RS14520 [WP_075152094_1]
2. Polyphosphate kinase
   ATP + Phosphate → ADP + Diphosphate  (cytosol)
   Genes: BRX40_RS14145 [WP_075152052_1]

Nucleotides and nucleic acids
1. Phosphoribosylformylglycinamidine synthase, EC 6.3.5.3
   ATP + N2-Formyl-N1-(5-phospho-D-ribosyl)glycinamide + L-Glutamine + H2O → ADP + 2-(Formamido)-N1-(5-phospho-D-ribosyl)acetamidine + L-Glutamate + 2 H+ + Phosphate  (cytosol)
   Genes: purL [WP_066575476_1] and purS [WP_066580388_1] and purQ [WP_066580389_1]
2. Uricase, EC 1.7.3.3
   2 H2O + O2 + Urate → Allantoin + CO2 + Hydrogen peroxide  (cytosol)

ATP-driven transport
1. Raffinose transport via ABC system (import)
   ATP [cytosol] + H2O [cytosol] + Raffinose [extracellular space] → ADP [cytosol] + H+ [cytosol] + Phosphate [cytosol] + Raffinose [cytosol]

Raffinose Metabolism
1. Raffinose hydrolyzing enzyme, EC 3.2.1.26
   H2O + Raffinose → D-Fructose + Melibiose  (cytosol)
   Genes: BRX40_RS02235 [WP_075150527_1]

Alternate Carbon source
1. Raffinose hydrolase, EC 3.2.1.26
   H2O + Raffinose → D-Fructose + Melibiose  (periplasm)

Secondary transporters
1. D sorbitol transport in via proton symport
   H+ [extracellular space] + D-Sorbitol [extracellular space] → H+ [cytosol] + D-Sorbitol [cytosol]
   Genes: WP_075153321.1

Glycogen and sucrose metabolism
1. Sucrose phosphate synthase, EC 2.4.1.14
   D-Fructose 6-phosphate + UDPglucose → H+ + Sucrose 6-phosphate + UDP  (cytosol)
   Genes: BRX40_RS20860 [WP_075152873_1]
2. Sucrose-phosphate phosphatase, EC 3.1.3.24
   H2O + Sucrose 6-phosphate → Phosphate + Sucrose  (cytosol)

Cofactor and Prosthetic Group Metabolism
1. Hydrogen peroxide reductase (thioredoxin), EC 1.11.1.16
   Hydrogen peroxide + Reduced thioredoxin → 2 H2O + Oxidized thioredoxin  (cytosol)
   Genes: BRX40_RS00625 [WP_075150316_1] or (trxC [WP_010339445_1] and BRX40_RS19040 [WP_075152657_1]) or (trxA [WP_066581138_1] and BRX40_RS19040 [WP_075152657_1])

Thiamine metabolism
1. Thiaminase, EC 3.5.99.2
   H2O + Thiamin → 4-Amino-5-hydroxymethyl-2-methylpyrimidine + 4-Methyl-5-(2-hydroxyethyl)-thiazole + H+  (cytosol)

Tryptophan metabolism
1. Tryptophan transaminase, EC 2.6.1.27
   2-Oxoglutarate + L-Tryptophan ⇌ L-Glutamate + Indolepyruvate  (cytosol)
   Genes: pdxR [WP_066576969_1]

Aromatic Compound degradation
1. VNDH 2, EC 1.2.1.64
   H2O + NAD+ + 4-Hydroxybenzaldehyde → 4-Hydroxybenzoate + 2 H+ + NADH  (cytosol)
   Genes: BRX40_RS12250 [WP_075151772_1]